Fluorobenzoate degradation - Rhodoferax mekongensis
KEGG pathway rmk00364
Organism: Rhodoferax mekongensis (Prokaryotes > Bacteria > Betaproteobacteria > Rhodoferax)
Genes are placed on KEGG's reference pathway by orthology. The organism may not use every step.
Class: Metabolism > Xenobiotics biodegradation and metabolism

## Reactions
- 2-Fluorobenzoate => 2-Fluorocyclohexadiene-cis,cis-1,2-diol-1-carboxylate. 2-Fluorobenzoate + NADH + H+ + Oxygen <=> 2-Fluorocyclohexadiene-cis,cis-1,2-diol-1-carboxylate + NAD+ (R08100, EC 1.14.12.10). Catalysed by benzoate/toluate 1,2-dioxygenase subunit alpha: RAN89_10560; benzoate/toluate 1,2-dioxygenase subunit beta: benB (RAN89_10555); benzoate/toluate 1,2-dioxygenase reductase component: benC (RAN89_10550).
- 2-Fluorobenzoate => 6-Fluorocyclohexadiene-cis,cis-1,2-diol-1-carboxylate. 2-Fluorobenzoate + NADH + H+ + Oxygen <=> 6-Fluorocyclohexadiene-cis,cis-1,2-diol-1-carboxylate + NAD+ (R08101, EC 1.14.12.10). Catalysed by benzoate/toluate 1,2-dioxygenase subunit alpha: RAN89_10560; benzoate/toluate 1,2-dioxygenase subunit beta: benB; benzoate/toluate 1,2-dioxygenase reductase component: benC.
- 3-Fluorocatechol => 2-Fluoro-cis,cis-muconate. 3-Fluorocatechol + Oxygen <=> 2-Fluoro-cis,cis-muconate (R08114, EC 1.13.11.1). Catalysed by catechol 1,2-dioxygenase: catA (RAN89_10565).
- 5-Fluoromuconolactone => 2-Maleylacetate. 5-Fluoromuconolactone + H2O <=> 2-Maleylacetate + Hydrofluoric acid (R08120, EC 3.1.1.45). Catalysed by carboxymethylenebutenolidase: RAN89_06700, RAN89_09250.
- 4-Fluorocatechol => 3-Fluoro-cis,cis-muconate. 4-Fluorocatechol + Oxygen <=> 3-Fluoro-cis,cis-muconate (R08115, EC 1.13.11.1). Catalysed by catechol 1,2-dioxygenase: catA.
- 3-Fluoro-cis,cis-muconate <=> 4-Fluoromuconolactone (R08116, EC 5.5.1.1). Catalysed by muconate cycloisomerase: RAN89_10570.
- 4-Fluoromuconolactone => 2-Maleylacetate. 4-Fluoromuconolactone + H2O <=> 2-Maleylacetate + Hydrofluoric acid (R08121, EC 3.1.1.45). Catalysed by carboxymethylenebutenolidase: RAN89_06700, RAN89_09250.
- 3-Fluorobenzoate => 3-Fluorocyclohexadiene-cis,cis-1,2-diol-1-carboxylate. 3-Fluorobenzoate + NADH + Oxygen + H+ <=> 3-Fluorocyclohexadiene-cis,cis-1,2-diol-1-carboxylate + NAD+ (R08108, EC 1.14.12.10). Catalysed by benzoate/toluate 1,2-dioxygenase subunit alpha: RAN89_10560; benzoate/toluate 1,2-dioxygenase subunit beta: benB; benzoate/toluate 1,2-dioxygenase reductase component: benC.
- 3-Fluorocyclohexadiene-cis,cis-1,2-diol-1-carboxylate => 3-Fluorocatechol. 3-Fluorocyclohexadiene-cis,cis-1,2-diol-1-carboxylate + NAD+ <=> 3-Fluorocatechol + NADH + CO2 + H+ (R08111, EC 1.3.1.25). Catalysed by dihydroxycyclohexadiene carboxylate dehydrogenase: benD (RAN89_10545).
- 3-Fluorobenzoate => 5-Fluorocyclohexadiene-cis,cis-1,2-diol-1-carboxylate. 3-Fluorobenzoate + NADH + H+ + Oxygen <=> 5-Fluorocyclohexadiene-cis,cis-1,2-diol-1-carboxylate + NAD+ (R08109, EC 1.14.12.10). Catalysed by benzoate/toluate 1,2-dioxygenase subunit alpha: RAN89_10560; benzoate/toluate 1,2-dioxygenase subunit beta: benB; benzoate/toluate 1,2-dioxygenase reductase component: benC.
- 5-Fluorocyclohexadiene-cis,cis-1,2-diol-1-carboxylate => 4-Fluorocatechol. 5-Fluorocyclohexadiene-cis,cis-1,2-diol-1-carboxylate + NAD+ <=> 4-Fluorocatechol + NADH + CO2 + H+ (R08112, EC 1.3.1.25). Catalysed by dihydroxycyclohexadiene carboxylate dehydrogenase: benD.
- 4-Fluorobenzoate => 4-Fluorocyclohexadiene-cis,cis-1,2-diol-1-carboxylate. 4-Fluorobenzoate + NADH + H+ + Oxygen <=> 4-Fluorocyclohexadiene-cis,cis-1,2-diol-1-carboxylate + NAD+ (R08110, EC 1.14.12.10). Catalysed by benzoate/toluate 1,2-dioxygenase subunit alpha: RAN89_10560; benzoate/toluate 1,2-dioxygenase subunit beta: benB; benzoate/toluate 1,2-dioxygenase reductase component: benC.
- 4-Fluorocyclohexadiene-cis,cis-1,2-diol-1-carboxylate => 4-Fluorocatechol. 4-Fluorocyclohexadiene-cis,cis-1,2-diol-1-carboxylate + NAD+ <=> 4-Fluorocatechol + NADH + CO2 + H+ (R08113, EC 1.3.1.25). Catalysed by dihydroxycyclohexadiene carboxylate dehydrogenase: benD.
